A KEGG organism pathway
Organism: Pimephales promelas (fathead minnow) (Eukaryotes > Animals > Fishes > Cypriniformes)
The steps and any description are KEGG's general ones. This genome's genes are matched to them by orthology.

## Reaction sequence 1
(1) Palmitoyl-CoA => 3-Dehydrosphinganine. Palmitoyl-CoA + L-Serine <=> 3-Dehydrosphinganine + CoA + CO2 (R01281, EC 2.3.1.50). Catalysed by serine palmitoyltransferase: sptlc3 (120463977), sptlc2a (120478927), sptlc2b (120481375), sptlc1 (120481617).
(2) 3-Dehydrosphinganine => Sphinganine. Sphinganine + NADP+ <=> 3-Dehydrosphinganine + NADPH + H+ (R02978, EC 1.1.1.102). Catalysed by 3-dehydrosphinganine reductase: kdsr (120482989).
(3) Sphinganine => Dihydroceramide. Acyl-CoA + Sphinganine <=> CoA + Dihydroceramide (R06517, EC 2.3.1.291, 2.3.1.297, 2.3.1.298, 2.3.1.299). Catalysed by sphingoid base N-stearoyltransferase: cers1 (120486384); sphingoid base N-palmitoyltransferase: cers5 (120486726), cers6 (120487022); very-long-chain ceramide synthase: cers2a (120483515), cers2b (120485503), cers4a (120486848), cers4b (120491784); very-long-chain ceramide synthase / ultra-long-chain ceramide synthase: cers3b (120464869), cers3a (120480136).
(4) Dihydroceramide => N-Acylsphingosine. Dihydroceramide + 2 Ferrocytochrome b5 + Oxygen + 2 H+ <=> N-Acylsphingosine + 2 Ferricytochrome b5 + 2 H2O (R06519, EC 1.14.19.17). Catalysed by sphingolipid 4-desaturase/C4-monooxygenase: degs2 (120477336), degs1 (120492311).
(5) N-Acylsphingosine => Sphingosine. N-Acylsphingosine + H2O <=> Fatty acid + Sphingosine (R01494, EC 3.5.1.23). Catalysed by alkaline ceramidase: acer2 (120477387), acer1 (120482761); acid ceramidase: asah1a (120474977), asah1b (120481366); neutral ceramidase: asah2 (120474477).

## Reaction sequence 2
(1) N-Acylsphingosine => Glucosylceramide. UDP-glucose + N-Acylsphingosine <=> UDP + Glucosylceramide (R01497, EC 2.4.1.80). Catalysed by ceramide glucosyltransferase: ugcg (120482262).
(2) Glucosylceramide => Lactosylceramide. Glucosylceramide + UDP-alpha-D-galactose <=> Lactosylceramide + UDP (R03354, EC 2.4.1.274). Catalysed by beta-1,4-galactosyltransferase 6: b4galt6 (120493721); beta-1,4-galactosyltransferase 5: b4galt5 (120491838).

## Reaction sequence 3
(1) Sphingosine => Sphingosine 1-phosphate. Sphingosine + ATP <=> Sphingosine 1-phosphate + ADP (R01926, EC 2.7.1.91). Catalysed by sphingosine kinase: sphk1 (120476262), sphk2 (120484394).
(2) Sphingosine 1-phosphate => Ethanolamine phosphate. Sphingosine 1-phosphate <=> Ethanolamine phosphate + Hexadecenal (R06516, EC 4.1.2.27). Catalysed by sphinganine-1-phosphate aldolase: sgpl1 (120473269).

## Reaction sequence 4
(1) N-Acylsphingosine => Galactosylceramide. UDP-alpha-D-galactose + N-Acylsphingosine <=> UDP + Galactosylceramide (R01500, EC 2.4.1.47). Catalysed by ceramide galactosyltransferase: ugt8 (120493749).
(2) Galactosylceramide => Sulfatide. 3'-Phosphoadenylyl sulfate + Galactosylceramide <=> Adenosine 3',5'-bisphosphate + Sulfatide (R04017, EC 2.8.2.11). Catalysed by galactosylceramide sulfotransferase: gal3st1a (120469477), 120476266, gal3st1b (120482074).
(3) New starting compound: 1-Alkyl-2-acylglycerol => Galactosyl-1-alkyl-2-acylglycerol. 1-Alkyl-2-acylglycerol + UDP-alpha-D-galactose <=> Galactosyl-1-alkyl-2-acylglycerol + UDP (R10804, EC 2.4.1.47). Catalysed by ceramide galactosyltransferase: ugt8.
(4) Galactosyl-1-alkyl-2-acylglycerol => Seminolipid. 3'-Phosphoadenylyl sulfate + Galactosyl-1-alkyl-2-acylglycerol <=> Adenosine 3',5'-bisphosphate + Seminolipid (R10805, EC 2.8.2.11). Catalysed by galactosylceramide sulfotransferase: gal3st1a, 120476266, gal3st1b.

## Further reactions
- Dihydroceramide => Sphinganine. Dihydroceramide + H2O <=> Fatty acid + Sphinganine (R06518, EC 3.5.1.23). Catalysed by dihydroceramidase: acer3 (120483043); acid ceramidase: asah1a, asah1b; neutral ceramidase: asah2.
- Sphinganine => Sphinganine 1-phosphate. ATP + Sphinganine <=> ADP + Sphinganine 1-phosphate (R02976, EC 2.7.1.91). Catalysed by sphingosine kinase: sphk1, sphk2.
- Sphinganine 1-phosphate => Ethanolamine phosphate. Sphinganine 1-phosphate <=> Ethanolamine phosphate + Hexadecanal (R02464, EC 4.1.2.27). Catalysed by sphinganine-1-phosphate aldolase: sgpl1.
- Sphinganine 1-phosphate => Sphinganine. Sphinganine 1-phosphate + H2O <=> Sphinganine + Orthophosphate (R06520, EC 3.1.3.4). Catalysed by phospholipid phosphatase: plpp1b (120463969), plpp1a (120481717), plpp2a (120482594), ppap2d (120489502), plpp3 (120493754), plpp2b (120495461); sphingosine-1-phosphate phosphatase 1: sgpp1b (120463111), sgpp1a (120493748); sphingosine-1-phosphate phosphotase 2: sgpp2 (120483580).
- Phytoceramide => Phytosphingosine. Phytoceramide + H2O <=> Fatty acid + Phytosphingosine (R06528, EC 3.5.1.23). Catalysed by acid ceramidase: asah1a, asah1b; neutral ceramidase: asah2.
- N-Acylsphingosine => Ceramide 1-phosphate. ATP + N-Acylsphingosine <=> ADP + Ceramide 1-phosphate (R01495, EC 2.7.1.138). Catalysed by ceramide kinase: zgc:158263 (120463823), cerk (120477109).
- Ceramide 1-phosphate => N-Acylsphingosine. Ceramide 1-phosphate + H2O <=> N-Acylsphingosine + Orthophosphate (R06522, EC 3.1.3.4). Catalysed by phospholipid phosphatase: plpp1b, plpp1a, plpp2a, ppap2d, plpp3, plpp2b; sphingosine-1-phosphate phosphatase 1: sgpp1b, sgpp1a; sphingosine-1-phosphate phosphotase 2: sgpp2.
- Galactosylceramide => N-Acylsphingosine. Galactosylceramide + H2O <=> D-Galactose + N-Acylsphingosine (R03617, EC 3.2.1.46). Catalysed by galactosylceramidase: galcb (120478828), galca (120493598).
- Sphingomyelin => N-Acylsphingosine. Sphingomyelin + H2O <=> N-Acylsphingosine + Choline phosphate (R02541, EC 3.1.4.12). Catalysed by sphingomyelin phosphodiesterase: smpd1 (120482735); sphingomyelin phosphodiesterase 2: smpd2b (120464414), 120464427, smpd2a (120491806); sphingomyelin phosphodiesterase 3: smpd3 (120460281), smpd5 (120471163); sphingomyelin phosphodiesterase 4: smpd4 (120490673); ectonucleotide pyrophosphatase/phosphodiesterase family member 7: 120463774, 120474637, zgc:153896 (120493443).
- N-Acylsphingosine <=> Sphingomyelin. N-Acylsphingosine + Phosphatidylcholine <=> Sphingomyelin + 1,2-Diacyl-sn-glycerol (R08969, EC 2.7.8.27). Catalysed by sphingomyelin synthase / ceramide phosphoethanolamine synthase / phosphatidylethanolamine phospholipase C: sgms1a (120467234), sgms1b (120474483), sgms2b (120484081), sgms2a (120491162).
- N-Acylsphingosine => Ceramide phosphoethanolamine. Phosphatidylethanolamine + N-Acylsphingosine <=> Ceramide phosphoethanolamine + 1,2-Diacyl-sn-glycerol (R13541, EC 2.7.8.48). Catalysed by sphingomyelin synthase / ceramide phosphoethanolamine synthase / phosphatidylethanolamine phospholipase C: sgms1a, sgms1b, sgms2b, sgms2a; ceramide phosphoethanolamine synthase / phosphatidylethanolamine phospholipase C: samd8b (120462032), samd8a (120478457).
- Digalactosylceramide => Galactosylceramide. Digalactosylceramide + H2O <=> Galactosylceramide + D-Galactose (R04019, EC 3.2.1.22). Catalysed by alpha-galactosidase: gla (120466118).
- Sulfatide => Galactosylceramide. Sulfatide + H2O <=> Galactosylceramide + Sulfate (R04856, EC 3.1.6.8). Catalysed by arylsulfatase A: arsa (120462083).
- Digalactosylceramide => Digalactosylceramide sulfate. 3'-Phosphoadenylyl sulfate + Digalactosylceramide <=> Adenosine 3',5'-bisphosphate + Digalactosylceramide sulfate (R05105, EC 2.8.2.11). Catalysed by galactosylceramide sulfotransferase: gal3st1a, 120476266, gal3st1b.
- Sphingosine => N-Acylsphingosine. Acyl-CoA + Sphingosine <=> CoA + N-Acylsphingosine (R01496, EC 2.3.1.291, 2.3.1.297, 2.3.1.298, 2.3.1.299). Catalysed by sphingoid base N-stearoyltransferase: cers1; sphingoid base N-palmitoyltransferase: cers5, cers6; very-long-chain ceramide synthase: cers2a, cers2b, cers4a, cers4b; very-long-chain ceramide synthase / ultra-long-chain ceramide synthase: cers3b, cers3a.
- Sphingosine => Psychosine. UDP-alpha-D-galactose + Sphingosine <=> UDP + Psychosine (R01928, EC 2.4.1.47). Catalysed by ceramide galactosyltransferase: ugt8.
- Psychosine => Sphingosine. Psychosine + H2O <=> D-Galactose + Sphingosine (R13179, EC 3.2.1.46). Catalysed by galactosylceramidase: galcb, galca.
- Glucosylceramide => N-Acylsphingosine. Glucosylceramide + H2O <=> D-Glucose + N-Acylsphingosine (R01498, EC 3.2.1.45). Catalysed by glucosylceramidase: gba1 (120484735); non-lysosomal glucosylceramidase: gba2 (120469863).
- Lactosylceramide => Glucosylceramide. Lactosylceramide + H2O <=> Glucosylceramide + D-Galactose (R03355, EC 3.2.1.23). Catalysed by beta-galactosidase: glb1 (120489039).
- Lactosylceramide => Lactosylceramide sulfate. 3'-Phosphoadenylyl sulfate + Lactosylceramide <=> Adenosine 3',5'-bisphosphate + Lactosylceramide sulfate (R12960, EC 2.8.2.11). Catalysed by galactosylceramide sulfotransferase: gal3st1a, 120476266, gal3st1b.
- Lactosylceramide sulfate => Lactosylceramide. Lactosylceramide sulfate + H2O <=> Lactosylceramide + Sulfate (R12961, EC 3.1.6.8). Catalysed by arylsulfatase A: arsa.
- Lactosylceramide sulfate => Gangliotriaosylceramide-II3 sulfate. UDP-N-acetyl-D-galactosamine + Lactosylceramide sulfate <=> UDP + Gangliotriaosylceramide-II3 sulfate (R12962, EC 2.4.1.92). Catalysed by (N-Acetylneuraminyl)-galactosylglucosylceramide N-acetylgalactosaminyltransferase: b4galnt1a (120463589), b4galnt1b (120491381).
- Gangliotriaosylceramide-II3 sulfate => Lactosylceramide sulfate. Gangliotriaosylceramide-II3 sulfate + H2O <=> Lactosylceramide sulfate + N-Acetyl-D-galactosamine (R12963, EC 3.2.1.52). Catalysed by hexosaminidase: hexa (120459050), hexb (120461728).
- Sphingosine 1-phosphate => Sphingosine. Sphingosine 1-phosphate + H2O <=> Sphingosine + Orthophosphate (R06521, EC 3.1.3.4). Catalysed by phospholipid phosphatase: plpp1b, plpp1a, plpp2a, ppap2d, plpp3, plpp2b; sphingosine-1-phosphate phosphatase 1: sgpp1b, sgpp1a; sphingosine-1-phosphate phosphotase 2: sgpp2.
- GM4 => Galactosylceramide. Galactosylceramide + N-Acetylneuraminate <=> GM4 + H2O (R04018, EC 3.2.1.18). Catalysed by sialidase-1: 120485071, neu1 (120485322); sialidase-2/3/4: neu4 (120464449), 120490578, neu3.2 (120490617), neu3.1 (120490817), 120494801.
- Globoside => alpha-D-Galactosyl-(1->4)-beta-D-galactosyl-(1->4)-beta-D-glucosyl-(1<->1)-ceramide. alpha-D-Galactosyl-(1->4)-beta-D-galactosyl-(1->4)-beta-D-glucosyl-(1<->1)-ceramide + N-Acetyl-D-galactosamine <=> Globoside + H2O (R04184, EC 3.2.1.52). Catalysed by hexosaminidase: hexa, hexb.
- alpha-D-Galactosyl-(1->4)-beta-D-galactosyl-(1->4)-beta-D-glucosyl-(1<->1)-ceramide => Lactosylceramide. alpha-D-Galactosyl-(1->4)-beta-D-galactosyl-(1->4)-beta-D-glucosyl-(1<->1)-ceramide + H2O <=> D-Galactose + Lactosylceramide (R03618, EC 3.2.1.22). Catalysed by alpha-galactosidase: gla.
- D-Galactosyl-N-acetyl-D-galactosaminyl-(N-acetylneuraminyl)-D-galactosyl-D-glucosylceramide => N-Acetyl-D-galactosaminyl-(N-acetylneuraminyl)-D-galactosyl-D-glucosylceramide. D-Galactosyl-N-acetyl-D-galactosaminyl-(N-acetylneuraminyl)-D-galactosyl-D-glucosylceramide + H2O <=> N-Acetyl-D-galactosaminyl-(N-acetylneuraminyl)-D-galactosyl-D-glucosylceramide + D-Galactose (R04633, EC 3.2.1.23). Catalysed by beta-galactosidase: glb1.
- N-Acetyl-D-galactosaminyl-(N-acetylneuraminyl)-D-galactosyl-D-glucosylceramide => GM3. N-Acetyl-D-galactosaminyl-(N-acetylneuraminyl)-D-galactosyl-D-glucosylceramide + H2O <=> GM3 + N-Acetyl-D-galactosamine (R04586, EC 3.2.1.52). Catalysed by hexosaminidase: hexa, hexb.
- GM3 => Lactosylceramide. Lactosylceramide + N-Acetylneuraminate <=> GM3 + H2O (R03491, EC 3.2.1.18). Catalysed by sialidase-1: 120485071, neu1; sialidase-2/3/4: neu4, 120490578, neu3.2, neu3.1, 120494801.
- GA1 => GA2. GA1 + H2O <=> GA2 + D-Galactose (R05112, EC 3.2.1.23). Catalysed by beta-galactosidase: glb1.
- GA2 => Lactosylceramide. GA2 + H2O <=> Lactosylceramide + N-Acetyl-D-galactosamine (R03492, EC 3.2.1.52). Catalysed by hexosaminidase: hexa, hexb.
- D-Glucosylsphingosine => Sphingosine. D-Glucosylsphingosine + H2O <=> D-Glucose + Sphingosine (R13178, EC 3.2.1.45). Catalysed by glucosylceramidase: gba1; non-lysosomal glucosylceramidase: gba2.

## Other genes on the map
- psap (120480698): saposin [K12382]
- gm2a (120484939): ganglioside GM2 activator [K12383]

This pathway is Sphingolipid metabolism - Pimephales promelas (fathead minnow).
KEGG pathway pprm00600
Class: Metabolism > Lipid metabolism

## Modules complete in this genome
- Lactosylceramide biosynthesis (M00066)
- Sphingosine biosynthesis (M00099)
- Sphingosine degradation (M00100)
- Sulfoglycolipids biosynthesis, ceramide/1-alkyl-2-acylglycerol => sulfatide/seminolipid (M00067)
- Ceramide biosynthesis (M00094)
